Pathway: Fatty acid biosynthesis - Sporosarcina pasteurii
KEGG pathway spae00061
Organism: Sporosarcina pasteurii (Prokaryotes > Bacteria > Bacilli > Sporosarcina)
Derived from the reference map by orthology, which does not show that the pathway is active here.
Class: Metabolism > Lipid metabolism

Fatty acid biosynthesis, elongation (module M00083, complete in this genome)
1. Acetyl-[acyl-carrier protein] + Malonyl-[acyl-carrier protein] => Acetoacetyl-[acp]. Acetyl-[acyl-carrier protein] + Malonyl-[acyl-carrier protein] <=> Acetoacetyl-[acp] + CO2 + Acyl-carrier protein (R04355, EC 2.3.1.179). Catalysed by 3-oxoacyl-[acyl-carrier-protein] synthase II: fabF (E2C16_09670), E2C16_10950.
2. Acetoacetyl-[acp] <=> (3R)-3-Hydroxybutanoyl-[acyl-carrier protein]. (3R)-3-Hydroxybutanoyl-[acyl-carrier protein] + NADP+ <=> Acetoacetyl-[acp] + NADPH + H+ (R04533, EC 1.1.1.100). Catalysed by 3-oxoacyl-[acyl-carrier protein] reductase: E2C16_03540, fabG (E2C16_04305), E2C16_08310, fabG (E2C16_08785), E2C16_10600, E2C16_10640.
3. (3R)-3-Hydroxybutanoyl-[acyl-carrier protein] <=> But-2-enoyl-[acyl-carrier protein]. (3R)-3-Hydroxybutanoyl-[acyl-carrier protein] <=> But-2-enoyl-[acyl-carrier protein] + H2O (R04428, EC 4.2.1.59). Catalysed by 3-hydroxyacyl-[acyl-carrier-protein] dehydratase: fabZ (E2C16_11445).
4. But-2-enoyl-[acyl-carrier protein] <=> Butyryl-[acp]. Butyryl-[acp] + NAD+ <=> But-2-enoyl-[acyl-carrier protein] + NADH + H+ (R04429, EC 1.3.1.9). Catalysed by enoyl-[acyl-carrier protein] reductase I: fabI (E2C16_05675), fabI (E2C16_06095). Alternatively: Butyryl-[acp] + NADP+ <=> But-2-enoyl-[acyl-carrier protein] + NADPH + H+ (R04430, EC 1.3.1.10, 1.3.1.104). Catalysed by enoyl-[acyl-carrier protein] reductase I: fabI; enoyl-[acyl-carrier protein] reductase III: fabL (E2C16_00445).
5. Butyryl-[acp] + Malonyl-[acyl-carrier protein] => 3-Oxohexanoyl-[acp]. Butyryl-[acp] + Malonyl-[acyl-carrier protein] <=> 3-Oxohexanoyl-[acp] + CO2 + Acyl-carrier protein (R04952, EC 2.3.1.179). Catalysed by 3-oxoacyl-[acyl-carrier-protein] synthase II: fabF, E2C16_10950.
6. 3-Oxohexanoyl-[acp] <=> (3R)-3-Hydroxyhexanoyl-[acyl-carrier protein]. (3R)-3-Hydroxyhexanoyl-[acyl-carrier protein] + NADP+ <=> 3-Oxohexanoyl-[acp] + NADPH + H+ (R04953, EC 1.1.1.100). Catalysed by 3-oxoacyl-[acyl-carrier protein] reductase: E2C16_03540, fabG, E2C16_08310, E2C16_10600, E2C16_10640.
7. (3R)-3-Hydroxyhexanoyl-[acyl-carrier protein] <=> trans-Hex-2-enoyl-[acp]. (3R)-3-Hydroxyhexanoyl-[acyl-carrier protein] <=> trans-Hex-2-enoyl-[acp] + H2O (R04954, EC 4.2.1.59). Catalysed by 3-hydroxyacyl-[acyl-carrier-protein] dehydratase: fabZ.
8. trans-Hex-2-enoyl-[acp] <=> Hexanoyl-[acp]. Hexanoyl-[acp] + NAD+ <=> trans-Hex-2-enoyl-[acp] + NADH + H+ (R04955, EC 1.3.1.9). Catalysed by enoyl-[acyl-carrier protein] reductase I: fabI. Alternatively: Hexanoyl-[acp] + NADP+ <=> trans-Hex-2-enoyl-[acp] + NADPH + H+ (R04956, EC 1.3.1.10, 1.3.1.104). Catalysed by enoyl-[acyl-carrier protein] reductase I: fabI; enoyl-[acyl-carrier protein] reductase III: fabL.
9. Hexanoyl-[acp] + Malonyl-[acyl-carrier protein] => 3-Oxooctanoyl-[acp]. Hexanoyl-[acp] + Malonyl-[acyl-carrier protein] <=> 3-Oxooctanoyl-[acp] + CO2 + Acyl-carrier protein (R04957, EC 2.3.1.179). Catalysed by 3-oxoacyl-[acyl-carrier-protein] synthase II: fabF, E2C16_10950.
10. 3-Oxooctanoyl-[acp] <=> (3R)-3-Hydroxyoctanoyl-[acyl-carrier protein]. (3R)-3-Hydroxyoctanoyl-[acyl-carrier protein] + NADP+ <=> 3-Oxooctanoyl-[acp] + NADPH + H+ (R04536, EC 1.1.1.100). Catalysed by 3-oxoacyl-[acyl-carrier protein] reductase: E2C16_03540, fabG, E2C16_08310, E2C16_10600, E2C16_10640.
11. (3R)-3-Hydroxyoctanoyl-[acyl-carrier protein] <=> trans-Oct-2-enoyl-[acp]. (3R)-3-Hydroxyoctanoyl-[acyl-carrier protein] <=> trans-Oct-2-enoyl-[acp] + H2O (R04537, EC 4.2.1.59). Catalysed by 3-hydroxyacyl-[acyl-carrier-protein] dehydratase: fabZ.
12. trans-Oct-2-enoyl-[acp] <=> Octanoyl-[acp]. Octanoyl-[acp] + NAD+ <=> trans-Oct-2-enoyl-[acp] + NADH + H+ (R04958, EC 1.3.1.9). Catalysed by enoyl-[acyl-carrier protein] reductase I: fabI. Alternatively: Octanoyl-[acp] + NADP+ <=> trans-Oct-2-enoyl-[acp] + NADPH + H+ (R04959, EC 1.3.1.10, 1.3.1.104). Catalysed by enoyl-[acyl-carrier protein] reductase I: fabI; enoyl-[acyl-carrier protein] reductase III: fabL.
13. Octanoyl-[acp] + Malonyl-[acyl-carrier protein] => 3-Oxodecanoyl-[acp]. Octanoyl-[acp] + Malonyl-[acyl-carrier protein] <=> 3-Oxodecanoyl-[acp] + CO2 + Acyl-carrier protein (R04960, EC 2.3.1.179). Catalysed by 3-oxoacyl-[acyl-carrier-protein] synthase II: fabF, E2C16_10950.
14. 3-Oxodecanoyl-[acp] <=> (3R)-3-Hydroxydecanoyl-[acyl-carrier protein]. (3R)-3-Hydroxydecanoyl-[acyl-carrier protein] + NADP+ <=> 3-Oxodecanoyl-[acp] + NADPH (R04534, EC 1.1.1.100). Catalysed by 3-oxoacyl-[acyl-carrier protein] reductase: E2C16_03540, fabG, E2C16_08310, E2C16_10600, E2C16_10640.
15. (3R)-3-Hydroxydecanoyl-[acyl-carrier protein] <=> trans-Dec-2-enoyl-[acp]. (3R)-3-Hydroxydecanoyl-[acyl-carrier protein] <=> trans-Dec-2-enoyl-[acp] + H2O (R04535, EC 4.2.1.59). Catalysed by 3-hydroxyacyl-[acyl-carrier-protein] dehydratase: fabZ.
16. trans-Dec-2-enoyl-[acp] <=> Decanoyl-[acp]. Decanoyl-[acp] + NAD+ <=> trans-Dec-2-enoyl-[acp] + NADH + H+ (R04961, EC 1.3.1.9). Catalysed by enoyl-[acyl-carrier protein] reductase I: fabI. Alternatively: Decanoyl-[acp] + NADP+ <=> trans-Dec-2-enoyl-[acp] + NADPH + H+ (R04962, EC 1.3.1.10, 1.3.1.104). Catalysed by enoyl-[acyl-carrier protein] reductase I: fabI; enoyl-[acyl-carrier protein] reductase III: fabL.
17. Decanoyl-[acp] + Malonyl-[acyl-carrier protein] => 3-Oxododecanoyl-[acp]. Decanoyl-[acp] + Malonyl-[acyl-carrier protein] <=> 3-Oxododecanoyl-[acp] + CO2 + Acyl-carrier protein (R04963, EC 2.3.1.179). Catalysed by 3-oxoacyl-[acyl-carrier-protein] synthase II: fabF, E2C16_10950.
18. 3-Oxododecanoyl-[acp] <=> (3R)-3-Hydroxydodecanoyl-[acyl-carrier protein]. (3R)-3-Hydroxydodecanoyl-[acyl-carrier protein] + NADP+ <=> 3-Oxododecanoyl-[acp] + NADPH + H+ (R04964, EC 1.1.1.100). Catalysed by 3-oxoacyl-[acyl-carrier protein] reductase: E2C16_03540, fabG, E2C16_08310, E2C16_10600, E2C16_10640.
19. (3R)-3-Hydroxydodecanoyl-[acyl-carrier protein] <=> trans-Dodec-2-enoyl-[acp]. (3R)-3-Hydroxydodecanoyl-[acyl-carrier protein] <=> trans-Dodec-2-enoyl-[acp] + H2O (R04965, EC 4.2.1.59). Catalysed by 3-hydroxyacyl-[acyl-carrier-protein] dehydratase: fabZ.
20. trans-Dodec-2-enoyl-[acp] <=> Dodecanoyl-[acyl-carrier protein]. Dodecanoyl-[acyl-carrier protein] + NAD+ <=> trans-Dodec-2-enoyl-[acp] + NADH + H+ (R04724, EC 1.3.1.9). Catalysed by enoyl-[acyl-carrier protein] reductase I: fabI. Alternatively: Dodecanoyl-[acyl-carrier protein] + NADP+ <=> trans-Dodec-2-enoyl-[acp] + NADPH + H+ (R04725, EC 1.3.1.10, 1.3.1.104). Catalysed by enoyl-[acyl-carrier protein] reductase I: fabI; enoyl-[acyl-carrier protein] reductase III: fabL.
21. Dodecanoyl-[acyl-carrier protein] + Malonyl-[acyl-carrier protein] => 3-Oxotetradecanoyl-[acp]. Dodecanoyl-[acyl-carrier protein] + Malonyl-[acyl-carrier protein] <=> 3-Oxotetradecanoyl-[acp] + CO2 + Acyl-carrier protein (R04726, EC 2.3.1.179). Catalysed by 3-oxoacyl-[acyl-carrier-protein] synthase II: fabF, E2C16_10950.
22. 3-Oxotetradecanoyl-[acp] <=> (3R)-3-Hydroxytetradecanoyl-[acyl-carrier protein]. (3R)-3-Hydroxytetradecanoyl-[acyl-carrier protein] + NADP+ <=> 3-Oxotetradecanoyl-[acp] + NADPH + H+ (R04566, EC 1.1.1.100). Catalysed by 3-oxoacyl-[acyl-carrier protein] reductase: E2C16_03540, fabG, E2C16_08310, E2C16_10600, E2C16_10640.
23. (3R)-3-Hydroxytetradecanoyl-[acyl-carrier protein] <=> trans-Tetradec-2-enoyl-[acp]. (3R)-3-Hydroxytetradecanoyl-[acyl-carrier protein] <=> trans-Tetradec-2-enoyl-[acp] + H2O (R04568, EC 4.2.1.59). Catalysed by 3-hydroxyacyl-[acyl-carrier-protein] dehydratase: fabZ.
24. trans-Tetradec-2-enoyl-[acp] <=> Tetradecanoyl-[acp]. Tetradecanoyl-[acp] + NAD+ <=> trans-Tetradec-2-enoyl-[acp] + NADH + H+ (R04966, EC 1.3.1.9). Catalysed by enoyl-[acyl-carrier protein] reductase I: fabI. Alternatively: Tetradecanoyl-[acp] + NADP+ <=> trans-Tetradec-2-enoyl-[acp] + NADPH + H+ (R04967, EC 1.3.1.10, 1.3.1.104). Catalysed by enoyl-[acyl-carrier protein] reductase I: fabI; enoyl-[acyl-carrier protein] reductase III: fabL.
25. Tetradecanoyl-[acp] + Malonyl-[acyl-carrier protein] => 3-Oxohexadecanoyl-[acp]. Tetradecanoyl-[acp] + Malonyl-[acyl-carrier protein] <=> 3-Oxohexadecanoyl-[acp] + CO2 + Acyl-carrier protein (R04968, EC 2.3.1.179). Catalysed by 3-oxoacyl-[acyl-carrier-protein] synthase II: fabF, E2C16_10950.
26. 3-Oxohexadecanoyl-[acp] <=> (3R)-3-Hydroxypalmitoyl-[acyl-carrier protein]. (3R)-3-Hydroxypalmitoyl-[acyl-carrier protein] + NADP+ <=> 3-Oxohexadecanoyl-[acp] + NADPH + H+ (R04543, EC 1.1.1.100). Catalysed by 3-oxoacyl-[acyl-carrier protein] reductase: E2C16_03540, fabG, E2C16_08310, E2C16_10600, E2C16_10640.
27. (3R)-3-Hydroxypalmitoyl-[acyl-carrier protein] <=> trans-Hexadec-2-enoyl-[acp]. (3R)-3-Hydroxypalmitoyl-[acyl-carrier protein] <=> trans-Hexadec-2-enoyl-[acp] + H2O (R04544, EC 4.2.1.59). Catalysed by 3-hydroxyacyl-[acyl-carrier-protein] dehydratase: fabZ.
28. trans-Hexadec-2-enoyl-[acp] <=> Hexadecanoyl-[acp]. Hexadecanoyl-[acp] + NAD+ <=> trans-Hexadec-2-enoyl-[acp] + NADH + H+ (R04969, EC 1.3.1.9). Catalysed by enoyl-[acyl-carrier protein] reductase I: fabI. Alternatively: Hexadecanoyl-[acp] + NADP+ <=> trans-Hexadec-2-enoyl-[acp] + NADPH + H+ (R04970, EC 1.3.1.10, 1.3.1.104). Catalysed by enoyl-[acyl-carrier protein] reductase I: fabI; enoyl-[acyl-carrier protein] reductase III: fabL.

Fatty acid biosynthesis, initiation (module M00082, complete in this genome)
1. Acetyl-CoA <=> Malonyl-CoA. ATP + Acetyl-CoA + HCO3- <=> ADP + Orthophosphate + Malonyl-CoA (R00742, EC 6.4.1.2). Catalysed by acetyl-CoA carboxylase, biotin carboxylase subunit: accC (E2C16_06015), E2C16_09115; acetyl-CoA carboxylase carboxyl transferase subunit alpha: accA (E2C16_02750); acetyl-CoA carboxylase carboxyl transferase subunit beta: E2C16_02745; acetyl-CoA carboxylase biotin carboxyl carrier protein: accB (E2C16_06020), E2C16_07940, E2C16_09110.
2. Malonyl-CoA => Malonyl-[acyl-carrier protein]. Malonyl-CoA + Acyl-carrier protein <=> CoA + Malonyl-[acyl-carrier protein] (R01626, EC 2.3.1.39). Catalysed by [acyl-carrier-protein] S-malonyltransferase: fabD (E2C16_08790).
3. From the substrate of step 1: Acetyl-CoA => Acetyl-[acyl-carrier protein]. Reaction R01624. No gene is listed for this step.
4. Acetyl-[acyl-carrier protein] + Malonyl-[acyl-carrier protein] => Acetoacetyl-[acp]. Reaction R04355 (fabF, E2C16_10950), as in step 1 of module M00083.
Alternative to steps 3-4: Acetyl-CoA + Malonyl-[acyl-carrier protein] => Acetoacetyl-[acp]. Acetyl-CoA + Malonyl-[acyl-carrier protein] <=> Acetoacetyl-[acp] + CoA + CO2 (R10707, EC 2.3.1.180). Catalysed by 3-oxoacyl-[acyl-carrier-protein] synthase III: E2C16_09675.

Further reactions
Hexadecanoic acid => Palmitoyl-CoA. ATP + Hexadecanoic acid + CoA <=> AMP + Palmitoyl-CoA + Diphosphate (R01280, EC 6.2.1.3). Catalysed by long-chain-fatty-acid---CoA ligase: E2C16_03080, E2C16_03530, E2C16_09965.
Acyl-[acyl-carrier protein] + Malonyl-[acyl-carrier protein] => 3-Oxoacyl-[acyl-carrier protein]. Acyl-[acyl-carrier protein] + Malonyl-[acyl-carrier protein] <=> 3-Oxoacyl-[acyl-carrier protein] + CO2 + Acyl-carrier protein (R02768, EC 2.3.1.179). Catalysed by 3-oxoacyl-[acyl-carrier-protein] synthase II: fabF, E2C16_10950.
3-Oxoacyl-[acyl-carrier protein] <=> (3R)-3-Hydroxyacyl-[acyl-carrier protein]. (3R)-3-Hydroxyacyl-[acyl-carrier protein] + NADP+ <=> 3-Oxoacyl-[acyl-carrier protein] + NADPH + H+ (R02767, EC 1.1.1.100). Catalysed by 3-oxoacyl-[acyl-carrier protein] reductase: E2C16_03540, fabG, E2C16_08310, E2C16_10600, E2C16_10640.
(3R)-3-Hydroxyacyl-[acyl-carrier protein] <=> trans-2,3-Dehydroacyl-[acyl-carrier protein]. (3R)-3-Hydroxyacyl-[acyl-carrier protein] <=> trans-2,3-Dehydroacyl-[acyl-carrier protein] + H2O (R10208, EC 4.2.1.59). Catalysed by 3-hydroxyacyl-[acyl-carrier-protein] dehydratase: fabZ.
trans-2,3-Dehydroacyl-[acyl-carrier protein] <=> Acyl-[acyl-carrier protein]. Acyl-[acyl-carrier protein] + NAD+ <=> trans-2,3-Dehydroacyl-[acyl-carrier protein] + NADH + H+ (R01403, EC 1.3.1.9). Catalysed by enoyl-[acyl-carrier protein] reductase I: fabI.
trans-2,3-Dehydroacyl-[acyl-carrier protein] <=> Acyl-[acyl-carrier protein]. Acyl-[acyl-carrier protein] + NADP+ <=> trans-2,3-Dehydroacyl-[acyl-carrier protein] + NADPH + H+ (R01404, EC 1.3.1.10, 1.3.1.104). Catalysed by enoyl-[acyl-carrier protein] reductase I: fabI; enoyl-[acyl-carrier protein] reductase III: fabL.
Hexadecanoyl-[acp] + Malonyl-[acyl-carrier protein] => 3-Oxostearoyl-[acp]. Hexadecanoyl-[acp] + Malonyl-[acyl-carrier protein] <=> 3-Oxostearoyl-[acp] + Acyl-carrier protein + CO2 (R07762, EC 2.3.1.179). Catalysed by 3-oxoacyl-[acyl-carrier-protein] synthase II: fabF, E2C16_10950.
3-Oxostearoyl-[acp] <=> (3R)-3-Hydroxyoctadecanoyl-[acyl-carrier protein]. 3-Oxostearoyl-[acp] + NADPH + H+ <=> (3R)-3-Hydroxyoctadecanoyl-[acyl-carrier protein] + NADP+ (R07763, EC 1.1.1.100). Catalysed by 3-oxoacyl-[acyl-carrier protein] reductase: E2C16_03540, fabG, E2C16_08310, E2C16_10600, E2C16_10640.
(3R)-3-Hydroxyoctadecanoyl-[acyl-carrier protein] <=> (2E)-Octadecenoyl-[acp]. (3R)-3-Hydroxyoctadecanoyl-[acyl-carrier protein] <=> (2E)-Octadecenoyl-[acp] + H2O (R07764, EC 2.3.1.-, 4.2.1.-). Catalysed by 3-hydroxyacyl-[acyl-carrier-protein] dehydratase: fabZ.
(2E)-Octadecenoyl-[acp] <=> Octadecanoyl-[acyl-carrier protein]. (2E)-Octadecenoyl-[acp] + NADH + H+ <=> Octadecanoyl-[acyl-carrier protein] + NAD+ (R07765, EC 1.3.1.9). Catalysed by enoyl-[acyl-carrier protein] reductase I: fabI.
Long-chain fatty acid => Long-chain acyl-CoA. ATP + Long-chain fatty acid + CoA <=> AMP + Diphosphate + Long-chain acyl-CoA (R00390, EC 6.2.1.3). Catalysed by long-chain-fatty-acid---CoA ligase: E2C16_03080, E2C16_03530, E2C16_09965.

Compounds on the reference map, across all species
Acetyl-CoA; Malonyl-CoA; Palmitoyl-CoA; Acyl-[acyl-carrier protein]; Acyl-carrier protein; Hexadecanoic acid; Malonate; Long-chain fatty acid; 3-Oxoacyl-[acyl-carrier protein]; trans-2,3-Dehydroacyl-[acyl-carrier protein]; (9Z)-Octadecenoic acid; Oleoyl-[acyl-carrier protein]; Malonyl-[acyl-carrier protein]; (3R)-3-Hydroxyacyl-[acyl-carrier protein]; Octadecanoic acid; Decanoic acid; Dodecanoic acid; Long-chain acyl-CoA; Acetyl-[acyl-carrier protein]; Octadecanoyl-[acyl-carrier protein]; cis-Dec-3-enoyl-[acp]; But-2-enoyl-[acyl-carrier protein]; (3R)-3-Hydroxybutanoyl-[acyl-carrier protein]; (3R)-3-Hydroxydecanoyl-[acyl-carrier protein]; (3R)-3-Hydroxyoctanoyl-[acyl-carrier protein]; (3R)-3-Hydroxypalmitoyl-[acyl-carrier protein]; (3R)-3-Hydroxytetradecanoyl-[acyl-carrier protein]; Dodecanoyl-[acyl-carrier protein]; Acetoacetyl-[acp]; Butyryl-[acp]; 3-Oxohexanoyl-[acp]; (3R)-3-Hydroxyhexanoyl-[acyl-carrier protein]; trans-Hex-2-enoyl-[acp]; Hexanoyl-[acp]; 3-Oxooctanoyl-[acp]; trans-Oct-2-enoyl-[acp]; Octanoyl-[acp]; 3-Oxodecanoyl-[acp]; trans-Dec-2-enoyl-[acp]; Decanoyl-[acp]; 3-Oxododecanoyl-[acp]; (3R)-3-Hydroxydodecanoyl-[acyl-carrier protein]; trans-Dodec-2-enoyl-[acp]; 3-Oxotetradecanoyl-[acp]; trans-Tetradec-2-enoyl-[acp]; Tetradecanoyl-[acp]; 3-Oxohexadecanoyl-[acp]; trans-Hexadec-2-enoyl-[acp]; Hexadecanoyl-[acp]; Octanoic acid; Tetradecanoic acid; (9Z)-Hexadecenoic acid; 3-Oxostearoyl-[acp]; (3R)-3-Hydroxyoctadecanoyl-[acyl-carrier protein]; (2E)-Octadecenoyl-[acp]; Hexadecenoyl-[acyl-carrier protein]; Long-chain acyl-[acyl-carrier protein]; n-7 Unsaturated acyl-[acyl-carrier protein]

Modules complete in this genome
beta-Oxidation, acyl-CoA synthesis (M00086)
Fatty acid biosynthesis, initiation (M00082)
Fatty acid biosynthesis, elongation (M00083)

Related pathways
Citrate cycle (TCA cycle); Fatty acid degradation; Mycolic acid biosynthesis; beta-Alanine metabolism; Glycerolipid metabolism; Glycerophospholipid metabolism; Pyruvate metabolism; Lipoic acid metabolism
